# Multi-process regulation > Programmed Cell Death (PCD) system > vacuole-mediated cell death > cysteine proteinase (VPE)

Organism: Trifolium pratense
Source: MapMan bin assignment (PLAZA 5.0)

Genes assigned to this bin (7):
TPR.G25352, TPR.G1106, TPR.G1081, TPR.G20329, TPR.G7482, TPR.G16977, TPR.G37591

Identifier: 27.2.4.1
Parent bin: Multi-process regulation > Programmed Cell Death (PCD) system > vacuole-mediated cell death
